Organism: Deefgea piscis. Proteins placed by automatic annotation (unreviewed entries).

Sub-pathway: L-homoserine from L-aspartate
Step 1 of 3: aspartate kinase (EC 2.7.2.4). Genes: HQN60_09355 (A0A6M8SW57)
  L-aspartate + ATP = 4-phospho-L-aspartate + ADP [RHEA:23776]
Step 2 of 3: aspartate-semialdehyde dehydrogenase (EC 1.2.1.11). Genes: asd (HQN60_01570, A0A6M8SPQ6)
  L-aspartate 4-semialdehyde + phosphate + NADP(+) = 4-phospho-L-aspartate + NADPH + H(+) [RHEA:24284]

Sub-pathway: O-succinyl-L-homoserine from L-homoserine
Step 1 of 1: homoserine O-succinyltransferase (EC 2.3.1.46). Genes: metXS (HQN60_07200, A0A6M8SSV0)
  L-homoserine + succinyl-CoA = O-succinyl-L-homoserine + CoA [RHEA:22008]

Sub-pathway: L-homocysteine from O-succinyl-L-homoserine
Step 1 of 1. Genes: metZ (HQN60_12260, A0A6M8SQ58)
  O-succinyl-L-homoserine + hydrogen sulfide = L-homocysteine + succinate [RHEA:27826]

Sub-pathway: L-methionine from L-homocysteine (MetE route)
Step 1 of 1: 5-methyltetrahydropteroyltriglutamate--homocysteine S-methyltransferase (EC 2.1.1.14). Genes: metE (HQN60_08915, A0A6M8SNP2)
  5-methyltetrahydropteroyltri-L-glutamate + L-homocysteine = tetrahydropteroyltri-L-glutamate + L-methionine [RHEA:21196]

Sub-pathway: L-methionine from L-homocysteine (MetH route)
Step 1 of 1: methionine synthase (EC 2.1.1.13). Genes: metH (HQN60_06205, A0A6M8SQC2)
  (6S)-5-methyl-5,6,7,8-tetrahydrofolate + L-homocysteine = (6S)-5,6,7,8-tetrahydrofolate + L-methionine [RHEA:11172]

Not placed at a step:
Other members. Genes: HQN60_09245 (A0A6M8SW38)

Pathway: L-methionine biosynthesis via de novo pathway (amino-acid biosynthesis) in Deefgea piscis.
